AGORA2 Succinatimonas hippei YIT 12066: Biotin metabolism
Organism: Succinatimonas hippei YIT 12066
17 reactions and 8 genes.

1. 8-amino-7-oxononanoate synthase (AOXSr), EC 2.3.1.47
   L-alanine + H+ + Pimeloyl-CoA <-> 8-Amino-7-oxononanoate + CO2 + CoA  (cytosol)

2. adenosylmethionine-8-amino-7-oxononanoate transaminase (AMAOTr), EC 2.6.1.62
   8-Amino-7-oxononanoate + S-Adenosyl-L-methionine <-> S-Adenosyl-4-methylthio-2-oxobutanoate + 7,8-Diaminononanoate  (cytosol)
   Genes: 762983.3.321.peg

3. dethiobiotin synthase (DBTS), EC 6.3.3.3
   ATP + CO2 + 7,8-Diaminononanoate -> ADP + Dethiobiotin + 3 H+ + phosphate  (cytosol)
   Genes: 762983.3.326.peg

4. Biotin synthase (BTS4), EC 2.8.1.6
   S-Adenosyl-L-methionine + Dethiobiotin + Sulfur -> Biotin + 5-Deoxyadenosine + H+ + L-methionine  (cytosol)
   Genes: 762983.3.322.peg

5. 8-amino-7-oxononanoate synthase (pimeloyl-ACP) (AOXSr2), EC 2.3.1.47
   L-alanine + H+ + Pimeloyl-ACP <-> 8-Amino-7-oxononanoate + acyl carrier protein + CO2  (cytosol)
   Genes: 762983.3.peg.323

6. biotin-[acetyl-CoA-carboxylase] ligase, irreversible (BACCLi), EC 6.2.1.11, 6.3.4.9, 6.3.4.10, 6.3.4.11, 6.3.4.15
   Biotinyl-5-AMP + Diphosphate -> ATP + Biotin + H+  (cytosol)
   Genes: 762983.3.peg.418

7. biotin-carboxyl-carrier-protein:carbon-dioxide ligase (ADP-forming) (BTNCLi)
   Holocarboxylase (biotin covalent bound to Lys residue of apoC) + ATP + Bicarbonate -> ADP + Carboxybiotin-carboxyl-carrier protein + H+ + phosphate  (cytosol)
   Genes: 762983.3.peg.1305 and 762983.3.peg.1306 and 762983.3.peg.418

8. Malonyl-CoA methyltransferase BioC (MALCOAMT), EC 2.1.1.197
   S-Adenosyl-L-methionine + Malonyl-CoA -> S-Adenosyl-L-homocysteine + Malonyl-CoA methyl ester  (cytosol)

9. Malonyl-CoA condensation catalyzed by FabH (MALCOACD)
   H+ + Malonyl-[acyl-carrier protein] + Malonyl-CoA methyl ester -> 3-ketoglutaryl-ACP methyl ester + CO2 + CoA  (cytosol)

10. 3-ketoacyl-ACP-reductase (FabG) (3OAACPR1)
   3-ketoglutaryl-ACP methyl ester + H+ + NADPH -> 3-hydroxyglutaryl-ACP methyl ester + NADP+  (cytosol)

11. 3-hydroxyacyl-ACP-dehydratase (FabZ) (3HACPR1)
   3-hydroxyglutaryl-ACP methyl ester -> Enoylglutaryl-ACP methyl ester + H2O  (cytosol)

12. Enoyl-ACP-reductase (FabI) (EACPR1)
   Enoylglutaryl-ACP methyl ester + H+ + NADPH -> Glutaryl-ACP methyl ester + NADP+  (cytosol)

13. Glutaryl-ACP condensation catalyzed by FabB or FabF (GACPCD)
   Glutaryl-ACP methyl ester + H+ + Malonyl-[acyl-carrier protein] -> 3-ketopimeloyl-ACP methyl ester + acyl carrier protein + CO2  (cytosol)

14. 3-ketoacyl-ACP-reductase (FabG) (3OAACPR2)
   3-ketopimeloyl-ACP methyl ester + H+ + NADPH -> 3-hydroxypimeloyl-ACP methyl ester + NADP+  (cytosol)

15. 3-hydroxyacyl-ACP-dehydratase (FabZ) (3HACPR2)
   3-hydroxypimeloyl-ACP methyl ester -> Enoylpimeloyl-ACP methyl ester + H2O  (cytosol)

16. Enoyl-ACP-reductase (FabI) (EACPR2)
   Enoylpimeloyl-ACP methyl ester + H+ + NADPH -> NADP+ + Pimeloyl-ACP methyl ester  (cytosol)

17. Cleavage of ester from pimeloyl-ACP methyl ester (BioH) (PMACPME), EC 3.1.1.85
   H2O + Pimeloyl-ACP methyl ester -> H+ + methanol + Pimeloyl-ACP  (cytosol)
   Genes: 762983.3.1071_5.peg

Genes: 762983.3.321.peg, 762983.3.peg.323, 762983.3.peg.418, 762983.3.peg.1305, 762983.3.peg.1306, 762983.3.322.peg, 762983.3.326.peg, 762983.3.1071_5.peg